CTP biosynthesis via salvage pathway in Winogradskyella flava

Class: Pyrimidine metabolism. Proteins placed by automatic annotation (unreviewed entries).

Sub-pathway: CTP from cytidine
Step 1 of 3: uridine/cytidine kinase (EC 2.7.1.48). Genes: udk (H7F21_11690, A0A842IYB2)
  uridine + ATP = UMP + ADP + H(+) [RHEA:16825]
  cytidine + ATP = CMP + ADP + H(+) [RHEA:24674]
